Aminoacyl-tRNA biosynthesis - Rickettsia tillamookensis
KEGG pathway rtl00970
Organism: Rickettsia tillamookensis (Prokaryotes > Bacteria > Alphaproteobacteria > Rickettsia)
Derived from the reference map by orthology, which does not show that the pathway is active here.
Class: Genetic Information Processing > Translation

[Reactions]
  L-Tyrosine => L-Tyrosyl-tRNA(Tyr). ATP + L-Tyrosine + tRNA(Tyr) <=> AMP + Diphosphate + L-Tyrosyl-tRNA(Tyr) (R02918, EC 6.1.1.1). Catalysed by tyrosyl-tRNA synthetase: tyrS (H6P87_00848).
  L-Alanine => L-Alanyl-tRNA. ATP + L-Alanine + tRNA(Ala) <=> AMP + Diphosphate + L-Alanyl-tRNA (R03038, EC 6.1.1.7). Catalysed by alanyl-tRNA synthetase: alaS (H6P87_01340).
  L-Arginine => L-Arginyl-tRNA(Arg). ATP + L-Arginine + tRNA(Arg) <=> AMP + Diphosphate + L-Arginyl-tRNA(Arg) (R03646, EC 6.1.1.19). Catalysed by arginyl-tRNA synthetase: argS (H6P87_00098).
  L-Asparaginyl-tRNA(Asn) => L-Aspartyl-tRNA(Asn). L-Asparaginyl-tRNA(Asn) + L-Glutamate + Orthophosphate + ADP <=> L-Aspartyl-tRNA(Asn) + L-Glutamine + ATP + H2O (R04212, EC 6.3.5.6). Catalysed by aspartyl-tRNA(Asn)/glutamyl-tRNA(Gln) amidotransferase subunit A: gatA (H6P87_00207); aspartyl-tRNA(Asn)/glutamyl-tRNA(Gln) amidotransferase subunit B: gatB (H6P87_00206); aspartyl-tRNA(Asn)/glutamyl-tRNA(Gln) amidotransferase subunit C: gatC (H6P87_00208).
  L-Cysteine => L-Cysteinyl-tRNA(Cys). ATP + L-Cysteine + tRNA(Cys) <=> AMP + Diphosphate + L-Cysteinyl-tRNA(Cys) (R03650, EC 6.1.1.16). Catalysed by cysteinyl-tRNA synthetase: cysS (H6P87_00119).
  Glutaminyl-tRNA => L-Glutamyl-tRNA(Gln). Glutaminyl-tRNA + L-Glutamate + Orthophosphate + ADP <=> L-Glutamyl-tRNA(Gln) + L-Glutamine + ATP + H2O (R03905, EC 6.3.5.7). Catalysed by aspartyl-tRNA(Asn)/glutamyl-tRNA(Gln) amidotransferase subunit A: gatA; aspartyl-tRNA(Asn)/glutamyl-tRNA(Gln) amidotransferase subunit B: gatB; aspartyl-tRNA(Asn)/glutamyl-tRNA(Gln) amidotransferase subunit C: gatC.
  Glycine => Glycyl-tRNA(Gly). ATP + Glycine + tRNA(Gly) <=> AMP + Diphosphate + Glycyl-tRNA(Gly) (R03654, EC 6.1.1.14). Catalysed by glycyl-tRNA synthetase alpha chain: glyQ (H6P87_01331); glycyl-tRNA synthetase beta chain: glyS (H6P87_01330).
  L-Histidine => L-Histidyl-tRNA(His). ATP + L-Histidine + tRNA(His) <=> AMP + Diphosphate + L-Histidyl-tRNA(His) (R03655, EC 6.1.1.21). Catalysed by histidyl-tRNA synthetase: hisS (H6P87_00436).
  L-Isoleucine => L-Isoleucyl-tRNA(Ile). ATP + L-Isoleucine + tRNA(Ile) <=> AMP + Diphosphate + L-Isoleucyl-tRNA(Ile) (R03656, EC 6.1.1.5). Catalysed by isoleucyl-tRNA synthetase: ileS (H6P87_00981).
  L-Leucine => L-Leucyl-tRNA. ATP + L-Leucine + tRNA(Leu) <=> AMP + Diphosphate + L-Leucyl-tRNA (R03657, EC 6.1.1.4). Catalysed by leucyl-tRNA synthetase: leuS (H6P87_00598).
  L-Lysine => L-Lysyl-tRNA. ATP + L-Lysine + tRNA(Lys) <=> AMP + Diphosphate + L-Lysyl-tRNA (R03658, EC 6.1.1.6). Catalysed by lysyl-tRNA synthetase, class I: lysS (H6P87_00524).
  L-Methionine => L-Methionyl-tRNA. ATP + L-Methionine + tRNA(Met) <=> AMP + Diphosphate + L-Methionyl-tRNA (R03659, EC 6.1.1.10). Catalysed by methionyl-tRNA synthetase: metG (H6P87_01089).
  L-Methionyl-tRNA + 10-Formyltetrahydrofolate <=> Tetrahydrofolate + N-Formylmethionyl-tRNA (R03940, EC 2.1.2.9). Catalysed by methionyl-tRNA formyltransferase: fmt (H6P87_00281).
  L-Phenylalanine => L-Phenylalanyl-tRNA(Phe). ATP + L-Phenylalanine + tRNA(Phe) <=> AMP + Diphosphate + L-Phenylalanyl-tRNA(Phe) (R03660, EC 6.1.1.20). Catalysed by phenylalanyl-tRNA synthetase alpha chain: pheS (H6P87_00593); phenylalanyl-tRNA synthetase beta chain: pheT (H6P87_00594).
  L-Proline => L-Prolyl-tRNA(Pro). ATP + L-Proline + tRNA(Pro) <=> AMP + Diphosphate + L-Prolyl-tRNA(Pro) (R03661, EC 6.1.1.15). Catalysed by prolyl-tRNA synthetase: proS (H6P87_00541).
  L-Serine => L-Seryl-tRNA(Ser). ATP + L-Serine + tRNA(Ser) <=> AMP + Diphosphate + L-Seryl-tRNA(Ser) (R03662, EC 6.1.1.11). Catalysed by seryl-tRNA synthetase: serS (H6P87_01234).
  L-Threonine => L-Threonyl-tRNA(Thr). ATP + L-Threonine + tRNA(Thr) <=> AMP + Diphosphate + L-Threonyl-tRNA(Thr) (R03663, EC 6.1.1.3). Catalysed by threonyl-tRNA synthetase: thrS (H6P87_00302).
  L-Tryptophan => L-Tryptophanyl-tRNA(Trp). ATP + L-Tryptophan + tRNA(Trp) <=> AMP + Diphosphate + L-Tryptophanyl-tRNA(Trp) (R03664, EC 6.1.1.2). Catalysed by tryptophanyl-tRNA synthetase: trpS (H6P87_00785).
  L-Valine => L-Valyl-tRNA(Val). ATP + L-Valine + tRNA(Val) <=> AMP + Diphosphate + L-Valyl-tRNA(Val) (R03665, EC 6.1.1.9). Catalysed by valyl-tRNA synthetase: valS (H6P87_01095).
  L-Aspartate => L-Aspartyl-tRNA(Asp). tRNA(Asp) + L-Aspartate + ATP <=> L-Aspartyl-tRNA(Asp) + Diphosphate + AMP (R05577, EC 6.1.1.12). Catalysed by aspartyl-tRNA synthetase: aspS (H6P87_00199).
  L-Glutamate => L-Glutamyl-tRNA(Glu). tRNA(Glu) + L-Glutamate + ATP <=> L-Glutamyl-tRNA(Glu) + Diphosphate + AMP (R05578, EC 6.1.1.17). Catalysed by glutamyl-tRNA synthetase: gltX1 (H6P87_00469), gltX (H6P87_00992).
  L-Serine => L-Seryl-tRNA(Sec). ATP + L-Serine + tRNA(Sec) <=> AMP + Diphosphate + L-Seryl-tRNA(Sec) (R08218, EC 6.1.1.11). Catalysed by seryl-tRNA synthetase: serS.

[Other genes on the map]
  H6P87_00735: tRNA-Ala [K14218]
  H6P87_00900: tRNA-Ala [K14218]
  H6P87_00855: tRNA-Arg [K14219]
  H6P87_01315: tRNA-Arg [K14219]
  H6P87_00803: tRNA-Arg [K14219]
  H6P87_00373: tRNA-Asn [K14220]
  H6P87_00652: tRNA-Asp [K14221]
  H6P87_00511: tRNA-Cys [K14222]
  H6P87_00805: tRNA-Gln [K14223]
  H6P87_00024: tRNA-Glu [K14224]
  H6P87_00920: tRNA-Gly [K14225]
  H6P87_01043: tRNA-Gly [K14225]
  H6P87_01109: tRNA-His [K14226]
  H6P87_00537: tRNA-Ile [K14227]
  H6P87_01361: tRNA-Leu [K14228]
  H6P87_01059: tRNA-Leu [K14228]
  H6P87_00913: tRNA-Leu [K14228]
  H6P87_00536: tRNA-Lys [K14229]
  H6P87_00143: tRNA-Met [K14230]
  H6P87_00318: tRNA-Met [K14230]
  H6P87_01217: tRNA-Met [K14230]
  H6P87_00014: tRNA-Phe [K14231]
  H6P87_01282: tRNA-Pro [K14232]
  H6P87_01162: tRNA-Ser [K14233]
  H6P87_00784: tRNA-Ser [K14233]
  H6P87_00758: tRNA-Ser [K14233]
  H6P87_01368: tRNA-Thr [K14234]
  H6P87_00114: tRNA-Thr [K14234]
  H6P87_00214: tRNA-Thr [K14234]
  H6P87_00185: tRNA-Trp [K14235]
  H6P87_01044: tRNA-Tyr [K14236]
  H6P87_01013: tRNA-Val [K14237]
  H6P87_00731: tRNA-Val [K14237]
